One subsystem of EMBL GEMs Caryophanon latum DSM 14151, a genome-scale metabolic model of Caryophanon latum DSM 14151: 7 reactions and 7 genes.
The model file names no subsystems; reactions are grouped by the subsystem or pathway that their identifiers have in BiGG, VMH, KEGG or MetaCyc, so a group may be only a fragment of its pathway.

- H2O + NAD+ + Propanal → 2 H+ + NADH + Propionate (n-C3:0) in the cytosol. Aldehyde dehydrogenase  propanal  NAD, encoded by WP_066461809.1 or WP_066464508.1.
- H2O + NAD+ + Aminoacetaldehyde → Glycine + H+ + NADH in the cytosol. Aldehyde dehydrogenase  aminoacetaldehyde  NAD, encoded by WP_066461809.1 or WP_066464508.1.
- L-Arabinose + H+ + NADPH ⇌ NADP+ + L Arabinitol in the cytosol. Arabinose reductase (EC 1.1.1.2, 1.1.1.21), encoded by WP_066466251.1.
- H2O + Formamide → Formate + Ammonium in the cytosol. FORAMD (EC 3.5.1.49), no gene assigned.
- 2 Glyoxylate + H+ → CO2 + 2 Hydroxy 3 oxopropanoate in the cytosol. Glyoxalate carboligase (EC 4.1.1.47), no gene assigned.
- (R)-Glycerate + NAD+ ⇌ H+ + NADH + 2 Hydroxy 3 oxopropanoate in the cytosol. 2 hydroxy 3 oxopropionate reductase  NAD (EC 1.1.1, 1.1.1.60), encoded by WP_066461560.1.
- FADH2 [cytosol] + 2 H+ [extracellular space] + Menaquinone 7 [cytosol] → FAD [cytosol] + 2 H+ [cytosol] + Menaquinol 7 [cytosol]. Succinate dehydrogenase, encoded by WP_066462003.1 and WP_066462005.1 and WP_066462007.1.

Genes: WP_066461809.1, WP_066464508.1, WP_066466251.1, WP_066461560.1, WP_066462003.1, WP_066462005.1, WP_066462007.1

Subsystem: Carbohydrates and related molecules